Path2Models BMID000000140564: N-Glycan biosynthesis
Organism: Phytophthora infestans (strain T30-4)
21 reactions and 26 genes.
The model assigns no subsystems; reactions are grouped by the KEGG pathway of their KEGG reaction, so a group may be only a fragment of its pathway. Arrows are two-way because the pipeline did not curate directions.

1. UDP-N-acetyl-D-glucosamine:N-acetyl-D-glucosaminyl diphosphodolichol N-acetyl-D-glucosaminyltransferase, EC 2.4.1.141
   H(+) + UDP + N,N'-Diacetylchitobiosyldiphosphodolichol <-> UDP-N-acetyl-alpha-D-glucosamine(2-) + N-Acetyl-D-glucosaminyldiphosphodolichol  (intracellular)
   Genes: PITG_12836 or PITG_01353

2. UDP-N-acetyl-D-glucosamine:dolichyl-phosphate N-acetyl-D-glucosamine phosphotransferase, EC 2.7.8.15
   UDP-N-acetyl-alpha-D-glucosamine(2-) + Dolichyl phosphate <-> UMP(2-) + N-Acetyl-D-glucosaminyldiphosphodolichol  (intracellular)
   Genes: PITG_17022

3. Dolichyl-diphosphate phosphohydrolase, EC 3.6.1.43
   H2O + Dolichyl diphosphate <-> 2 H(+) + Dolichyl phosphate + phosphate  (intracellular)
   Genes: PITG_09990 or PITG_09991

4. GDPmannose:dolichyl-phosphate O-beta-D-mannosyltransferase, EC 2.4.1.83
   H(+) + GDP-alpha-D-mannose + Dolichyl phosphate <-> Dolichyl phosphate D-mannose + GDP(2-)  (intracellular)
   Genes: PITG_14597 or PITG_09937

5. MNXR36298_i, EC 2.4.1.260
   Dolichyl phosphate + MNXM9273 <-> Dolichyl phosphate D-mannose + MNXM9265  (intracellular)
   Genes: PITG_10838

6. R06259_c, EC 2.4.1.259
   Dolichyl phosphate + MNXM9265 <-> Dolichyl phosphate D-mannose + MNXM9262  (intracellular)
   Genes: PITG_16479

7. R06261_c, EC 2.4.1.261
   Dolichyl phosphate D-mannose + MNXM9273 <-> (alpha-D-Mannosyl)8-beta-D-mannosyl-diacetylchitobiosyldiphosphodolichol + Dolichyl phosphate  (intracellular)
   Genes: PITG_16479

8. R06262_c, EC 2.4.1.267
   Dolichyl phosphate + MNXM9336 <-> (alpha-D-Mannosyl)8-beta-D-mannosyl-diacetylchitobiosyldiphosphodolichol + Dolichyl beta-D-glucosyl phosphate  (intracellular)
   Genes: PITG_05541

9. UDPglucose:dolichyl-phosphate beta-D-glucosyltransferase, EC 2.4.1.117
   UDP + Dolichyl beta-D-glucosyl phosphate <-> UDP-D-glucose(2-) + Dolichyl phosphate  (intracellular)
   Genes: PITG_06876 or PITG_14978

10. CTP:dolichol O-phosphotransferase, EC 2.7.1.108
   2 H(+) + CDP + Dolichyl phosphate <-> CTP(3-) + Dolichol  (intracellular)
   Genes: PITG_01187

11. dolichyl-phosphate phosphohydrolase, EC 3.1.3.51
   H2O + Dolichyl phosphate <-> phosphate + Dolichol  (intracellular)
   Genes: PITG_01187

12. R06264_c, EC 2.4.1.-, 2.4.1.256
   Dolichyl phosphate + MNXM9308 <-> Dolichyl beta-D-glucosyl phosphate + MNXM9258  (intracellular)
   Genes: PITG_03060

13. R06263_c, EC 2.4.1.265
   Dolichyl phosphate + MNXM9258 <-> Dolichyl beta-D-glucosyl phosphate + MNXM9336  (intracellular)
   Genes: PITG_13291

14. Dolichyl-beta-D-glucosyl-phosphate dolichylphosphohydrolase, EC 3.1.4.48
   H2O + Dolichyl beta-D-glucosyl phosphate <-> H(+) + D-glucopyranose + Dolichyl phosphate  (intracellular)
   Genes: PITG_06876 or PITG_14978

15. MNXR16404_i, EC 3.2.1.84
   H2O + MNXM9298 <-> D-glucopyranose + MNXM9295  (intracellular)
   Genes: PITG_11712

16. MNXR16405_i, EC 3.2.1.84
   H2O + MNXM9295 <-> D-glucopyranose + MNXM6479  (intracellular)
   Genes: PITG_11712

17. R05982_c, EC 3.2.1.113
   4 H2O + MNXM6479 <-> 4 D-mannopyranose + MNXM9328  (intracellular)
   Genes: PITG_01855 or PITG_11537

18. MNXR16403_i, EC 3.2.1.106
   H2O + MNXM9288 <-> D-glucopyranose + MNXM9298  (intracellular)
   Genes: PITG_17592

19. glycosyl transferase family 1 protein, EC 2.4.1.131
   GDP-alpha-D-mannose + MNXM9326 <-> GDP(2-) + (alpha-D-Mannosyl)4-beta-D-mannosyl-diacetylchitobiosyldiphosphodolichol  (intracellular)
   Genes: PITG_16062

20. GDP-mannose:glycolipid 1,2-alpha-D-mannosyltransferase, EC 2.4.1.131
   GDP-alpha-D-mannose + MNXM9296 <-> GDP(2-) + MNXM9326  (intracellular)
   Genes: PITG_16062

21. R05976_c, EC 2.4.99.18
   Dolichyl diphosphate + MNXM9288 <-> Protein asparagine + MNXM9308  (intracellular)
   Genes: PITG_00632 or PITG_12881 or PITG_16366 or PITG_17593 or PITG_18053 or PITG_19557

Genes: PITG_12836, PITG_01353, PITG_14597, PITG_09937, PITG_05541, PITG_10838, PITG_16479, PITG_09990, PITG_09991, PITG_01855, PITG_11537, PITG_11712, PITG_17592, PITG_16062, PITG_00632, PITG_12881, PITG_16366, PITG_17593, PITG_18053, PITG_19557, PITG_06876, PITG_14978, PITG_17022, PITG_01187, PITG_03060, PITG_13291